TCA cycle in Halarcobacter anaerophilus DSM 24636

Genome GCF_006459125.1 (Campylobacterota); 13 of 16 orthologous groups present.

- GltA, Citrate synthase (COG0372; EC 2.3.3.16): AANAER_RS12635 (WP_044417315.1, 428 aa), AANAER_RS12830 (WP_044417236.1, 368 aa)
- AcnA, Aconitase A (COG1048; EC 4.2.1.3): AANAER_RS08900 (WP_129080935.1, 836 aa), AANAER_RS12835 (WP_044417234.1, 863 aa)
- AcnB, Aconitase B (COG1049; EC 4.2.1.3): AANAER_RS05530 (WP_044415349.1, 857 aa)
- IcdM, Isocitrate dehydrogenase (COG2838; EC 1.1.1.42): AANAER_RS08640 (WP_129080893.1, 730 aa)
- LeuB, Isocitrate dehydrogenase (COG0473; EC 1.1.1.42): AANAER_RS05810 (WP_129081873.1, 356 aa)
- SucD, Succinyl-CoA synthetase, alpha subunit (COG0074; EC 6.2.1.5): AANAER_RS12720 (WP_044417279.1, 289 aa)
- SucC, Succinyl-CoA synthetase, beta subunit (COG0045; EC 6.2.1.5): AANAER_RS12715 (WP_129081955.1, 389 aa)
- SdhA, Succinate dehydrogenase, flavoprotein subunit (COG1053; EC 1.3.5.1): AANAER_RS00340 (WP_129081300.1, 548 aa), AANAER_RS00830 (WP_129081370.1, 534 aa), AANAER_RS01965 (WP_129082691.1, 659 aa), AANAER_RS07255 (WP_044414882.1, 509 aa), AANAER_RS12685 (WP_129081949.1, 661 aa)
- SdhB/FrdB, Succinate dehydrogenase, Fe-S protein subunit (COG0479; EC 1.3.5.1): AANAER_RS00825 (WP_129081369.1, 245 aa), AANAER_RS01960 (WP_044416445.1, 241 aa), AANAER_RS12690 (WP_129081950.1, 243 aa)
- TtdA, Fumarate hydratase class I, N-terminal domain (COG1951; EC 4.2.1.2): AANAER_RS01955 (WP_140544027.1, 496 aa), AANAER_RS06810 (WP_044414978.1, 496 aa)
- FumA, Fumarate hydratase class I, C-terminal domain (COG1838; EC 4.2.1.2): AANAER_RS01955 (WP_140544027.1, 496 aa), AANAER_RS06810 (WP_044414978.1, 496 aa)
- FumC, Fumarase hydratase, class II (COG0114; EC 4.2.1.2): AANAER_RS06805 (WP_129082979.1, 465 aa)
- Mdh, Malate dehydrogenase (COG0039; EC 1.1.1.37): AANAER_RS06255 (WP_129082668.1, 310 aa), AANAER_RS08645 (WP_129080894.1, 313 aa), AANAER_RS12245 (WP_129082141.1, 315 aa)
Not found in this genome: Icd (COG0538), SucA (COG0567), AllD (COG2055)
